MapMan bin: RNA processing > RNA homeostasis > Exon Junction complex (EJC) > peripheral components > component PININ
Species: Glycine max
Database: MapMan bin assignment (MapMan store resource 533)
Identifier: 16.4.5.2.5
Parent bin: RNA processing > RNA homeostasis > Exon Junction complex (EJC) > peripheral components

Genes assigned to this bin (2):
- LOC100801958 (pinin)
- LOC100801229 (pinin)
